138300.6 (emmamglass/ProbioticsAndWomensHealth): Porphyrin and chlorophyll metabolism
Organism: Kytococcus schroeteri
44 reactions and 41 genes.
The model file names no subsystems; reactions are grouped by the subsystem or pathway that their identifiers have in BiGG, VMH, KEGG or MetaCyc, so a group may be only a fragment of its pathway.
Identifiers like kse:Ksed_24370 are KEGG genes, often of other species, which seem to stand in for this genome's matching genes.

- L-Glutamate1-semialdehyde ⇌ 5-Aminolevulinate in the cytosol. (S)-4-Amino-5-oxopentanoate 4,5-aminomutase (EC 5.4.3.8), encoded by kse:Ksed_24370.
- 2 5-Aminolevulinate → Porphobilinogen + 2 H2O + H+ in the cytosol. 5-Aminolevulinate hydro-lyase(adding 5-aminolevulinate and (EC 4.2.1.24), encoded by kse:Ksed_24380.
- H2O + 4 Porphobilinogen → 4 NH3 + Hydroxymethylbilane in the cytosol. (4-[2-carboxyethyl]-3-[carboxymethyl]pyrrol-2-yl)methyltransferase (hydrolysing) (EC 2.5.1.61, 4.3.1.8), encoded by kse:Ksed_24400.
- Hydroxymethylbilane ⇌ UroporphyrinogenIII + H2O in the cytosol. Hydroxymethylbilane hydro-lyase(cyclizing) (EC 4.2.1.75), encoded by kse:Ksed_24390.
- 2 S-Adenosyl-L-methionine + UroporphyrinogenIII ⇌ Precorrin 2 + 2 S-Adenosyl-homocysteine + H+ in the cytosol. Uroporphyrinogen Methyltransferase (EC 2.1.1.107), encoded by kse:Ksed_24390 or pei:H9L10_03850 or nah:F5544_32505.
- S-Adenosyl-L-methionine + H+ + Mg-protoporphyrin IX ⇌ Mg-Protoporphyrin IX 13-monomethyl ester + S-Adenosyl-homocysteine in the cytosol. Magnesium Protoporphyrin Ix Methyltransferase (EC 2.1.1.11), encoded by lvs:LOKVESSMR4R_03608.
- Precorrin 6B + 2 S-Adenosyl-L-methionine ⇌ Precorrin 8 + CO2 + 2 S-Adenosyl-homocysteine + 2 H+ in the cytosol. S-Adenosyl-L-Methionine:1-Precorrin-6Y C5,15-Methyltransferase (C-12-Decarboxylating) (EC 2.1.1.132), encoded by day:FV141_07140.
- Precorrin 5 + H2O + S-Adenosyl-L-methionine ⇌ Precorrin 6A + S-Adenosyl-homocysteine + Acetate + 2 H+ in the cytosol. Precorrin 5 <=> Precorrin 6X (EC 2.1.1.152), encoded by mbry:B1812_16085 or dni:HX89_07885.
- Cobalt-precorrin 5B + S-Adenosyl-L-methionine ⇌ Cobalt-precorrin 6 + S-Adenosyl-homocysteine + H+ in the cytosol. S-Adenosyl-L-Methionine:Cobalt-Precorrin-5B (C1)-Methyltransferase (EC 2.1.1.195), encoded by fpa:FPR_29210 or fpr:FP2_02770 or pth:PTH_0951 or fpra:CG447_11805.
- Precorrin 3B + S-Adenosyl-L-methionine ⇌ Precorrin 4 + S-Adenosyl-homocysteine + 2 H+ in the cytosol. S-Adenosyl-L-methionine:precorrin-3B C17-methyltransferase (EC 2.1.1.131), encoded by dni:HX89_07915.
- Cobalt-precorrin 3 + S-Adenosyl-L-methionine ⇌ Cobalt-precorrin 4 + S-Adenosyl-homocysteine + H+ in the cytosol. precorrin-3B C17-methyltransferase (EC 2.1.1.131), encoded by dni:HX89_07915.
- S-Adenosyl-L-methionine + Precorrin 2 ⇌ Precorrin 3A + S-Adenosyl-homocysteine + H+ in the cytosol. S-Adenosyl-L-methionine:precorrin-4 C20-methyltransferase (EC 2.1.1.130), encoded by dni:HX89_07915.
- Cobalt-precorrin 2 + S-Adenosyl-L-methionine ⇌ Cobalt-factor III + S-Adenosyl-homocysteine + H+ in the cytosol. S-adenosyl-L-methionine:cobalt-factor-II C20-methyltransferase (EC 2.1.1.151), encoded by dni:HX89_07915.
- S-Adenosyl-L-methionine + Precorrin 4 ⇌ Precorrin 5 + S-Adenosyl-homocysteine + H+ in the cytosol. S-adenosyl-L-methionine:precorrin-4 C11 methyltransferase (EC 2.1.1.133), encoded by dni:HX89_07930.
- S-Adenosyl-L-methionine + Cobalt-precorrin 4 ⇌ Cobalt-precorrin 5 + S-Adenosyl-homocysteine in the cytosol. Precorrin-4 C11-Methyltransferase (EC 2.1.1.133), encoded by dni:HX89_07930.
- NADH + O2 + 2 H+ + Precorrin 3A ⇌ H2O + NAD + Precorrin 3B in the cytosol. precorrin-3A,NADH:oxygen oxidoreductase (20-hydroxylating) (EC 1.14.13.83), encoded by day:FV141_07120.
- 3 H+ + Precorrin 8 ⇌ Hydrogenobyrinate in the cytosol. Precorrin 8X 11,12-methylmutase (EC 5.4.1.2, 5.4.99.61), encoded by dni:HX89_07910.
- Hydrogenobyrinate + 2 H2O + 2 ATP + 2 L-Glutamine ⇌ Hydrogenobyrinate diamide + 2 ADP + 2 Phosphate + 2 L-Glutamate + 2 H+ in the cytosol. rxn06887 (EC 6.3.5.9), encoded by day:FV141_07155.
- Cobyrinate + 2 H2O + 2 ATP + 2 L-Glutamine ⇌ Cob(II)yrinate diamide + 2 ADP + 2 Phosphate + 2 L-Glutamate + 2 H+ in the cytosol. Cobyrinate:L-Glutamine Amido-Ligase (Adp-Forming) (EC 6.3.5.11), encoded by day:FV141_07155.
- 4 H2O + 4 ATP + 4 L-Glutamine + Adenosyl cobyrinate diamide ⇌ Adenosylcobyric acid + 4 ADP + 4 Phosphate + 4 L-Glutamate + 4 H+ in the cytosol. adenosylcobyric acid synthase (glutamine-hydrolysing) (EC 6.3.5.10), encoded by dni:HX89_07880.
- (R)-1-Aminopropan-2-yl phosphate + Adenosylcobyric acid + ATP ⇌ Adenosyl cobinamide phosphate + ADP + Phosphate + H+ in the cytosol. Adenosylcobinamide-Phosphate Synthase (EC 6.3.1.10), encoded by dni:HX89_07970.
- GTP + Adenosyl cobinamide ⇌ GDP + H+ + Adenosyl cobinamide phosphate in the cytosol. rxn04413 (EC 2.7.1.156), encoded by day:FV141_07170.
- GTP + Adenosyl cobinamide phosphate ⇌ Adenosylcobinamide-GDP + PPi in the cytosol. Adenosyl cobinamide phosphate guanyltransferase (EC 2.7.7.62), encoded by day:FV141_07170.
- Adenosylcobinamide-GDP + alpha-Ribazole ⇌ H+ + GMP + Calomide in the cytosol. Cobs (EC 2.7.8.26), encoded by day:FV141_07165.
- Cbl + ATP ⇌ Calomide + Triphosphate in the cytosol. Atp:Cob(I)Alamin Co-Beta-Adenosyltransferase (EC 2.5.1.17), encoded by kse:Ksed_18150 or dni:HX89_07945.
- Cobinamide + ATP ⇌ Triphosphate + Adenosyl cobinamide in the cytosol. ATP:cobinamide Cobeta-adenosyltransferase (EC 2.5.1.17), encoded by kse:Ksed_18150 or dni:HX89_07945.
- Cob(I)yrinate diamide + ATP ⇌ Adenosyl cobyrinate diamide + Triphosphate in the cytosol. ATP:cob(I)yrinic acid-a,c-diamide Cobeta-adenosyltransferase (EC 2.5.1.17), encoded by kse:Ksed_18150 or dni:HX89_07945.
- 1-Aminopropan-2-ol + ATP + Adenosylcobyric acid ⇌ ADP + Phosphate + H+ + Adenosyl cobinamide in the cytosol. adenosylcobyric acid:(R)-1-aminopropan-2-ol ligase (ADP-forming) (EC 6.3.1.10), encoded by dni:HX89_07970.
- Adenosyl cobinamide + ATP ⇌ Adenosyl cobinamide phosphate + ADP + H+ in the cytosol. Adenosyl cobinamide kinase (EC 2.7.1.156), encoded by day:FV141_07170.
- Co2+ + H2O + ATP + Hydrogenobyrinate diamide ⇌ ADP + Phosphate + 5 H+ + Cob(II)yrinate diamide in the cytosol. Hydrogenobyrinic-Acid-A,C-Diamide:Cobalt Cobalt-Ligase (Adp-Forming) (EC 6.6.1.2), encoded by day:FV141_07115.
- NAD + Precorrin 2 ⇌ Sirohydrochlorin + NADH + 2 H+ in the cytosol. S-Adenosyl-L-methionine:uroporphyrin-III C-methyltransferase (EC 1.3.1.76), encoded by nah:F5544_32505.
- Fe2+ + Sirohydrochlorin ⇌ Siroheme + 2 H+ in the cytosol. Sirohydrochlorin Ferrochelatase (EC 4.99.1.4), encoded by nah:F5544_32505.
- Co2+ + Sirohydrochlorin ⇌ 2 H+ + Cobalt-precorrin 2 in the cytosol. Anaerobic Cobalt Chelatase (EC 4.99.1.3), encoded by kal:KALB_1452.
- 4 H+ + UroporphyrinogenIII → 4 CO2 + CoproporphyrinogenIII in the cytosol. Uroporphyrinogen Iii Decarboxylase (EC 4.1.1.37), encoded by kse:Ksed_15670.
- CoproporphyrinogenIII + 2 S-Adenosyl-L-methionine ⇌ 2 CO2 + 2 L-Methionine + ProtoporphyrinogenIX + 2 5'-Deoxyadenosine in the cytosol. Coproporphyrinogen-Iii:S-Adenosyl-L-Methionine Oxidoreductase(Decarboxylating) (EC 1.3.98.3, 1.3.99.22), encoded by sti:Sthe_2394.
- 2 ProtoporphyrinogenIX + 3 O2 ⇌ 2 Protoporphyrin + 6 H2O in the cytosol. Protoporphyrinogen Oxidase (Ppox) (EC 1.3.3.4), encoded by kse:Ksed_15660 or lxx:Lxx01060.
- Mg + H2O + ATP + Protoporphyrin ⇌ Mg-protoporphyrin IX + ADP + Phosphate + 3 H+ in the cytosol. Magnesium-protoporphyrin IX chelatase (EC 6.6.1.1), encoded by dni:HX89_07940 or mka:MK0192 or maqu:Maq22A_c01745.
- Protoporphyrin + Fe2+ ⇌ Heme + 2 H+ in the cytosol. FCLT (EC 4.99.1.1), encoded by pra:PALO_09020 or kse:Ksed_15820.
- Heme + H2O + Farnesyldiphosphate ⇌ hemeO + PPi + H+ in the cytosol. Heme O Biosynthesis (EC 2.5.1.-), encoded by kse:Ksed_13220.
- Dimethylbenzimidazole + Nicotinate ribonucleotide ⇌ H+ + Niacin + alpha-Ribazole 5'-phosphate in the cytosol. CobT (EC 2.4.2.21), encoded by day:FV141_07110 or bpl:BURPS1106A_1037.
- alpha-Ribazole 5'-phosphate + H2O → alpha-Ribazole + Phosphate in the cytosol. alpha-ribazole 5-phosphate phosphatase (EC 3.1.3.73), encoded by orz:FNH13_12130.
- Cobalt-precorrin 8 ⇌ H+ + Cobyrinate in the cytosol. precorrin-8X methylmutase (EC 5.4.1.2, 5.4.99.60), encoded by dni:HX89_07910.
- O2 + 4 H+ + 4 Fe2+ ⇌ 4 fe3 + 2 H2O in the cytosol. Ferroxidase, Iron Ii:Oxygen Oxidoreductase (EC 1.16.3.1), encoded by mgro:FZ046_04705.
- UroporphyrinogenI + 4 H+ → CoproporphyrinogenI + 4 CO2 in the cytosol. RXN-10642 (EC 4.1.1.37), encoded by kse:Ksed_15670.